A KEGG organism pathway
Organism: Streptomyces pratensis (Prokaryotes > Bacteria > Actinomycetota > Streptomyces)
Derived from the reference map by orthology, which does not show that the pathway is active here.

Reaction sequence 1
(1) L-Glutamate => 4-Aminobutanoate. L-Glutamate <=> 4-Aminobutanoate + CO2 (R00261, EC 4.1.1.15). Catalysed by glutamate decarboxylase: Sfla_3455.
(2) 4-Aminobutanoate <=> Succinate semialdehyde. 4-Aminobutanoate + 2-Oxoglutarate <=> Succinate semialdehyde + L-Glutamate (R01648, EC 2.6.1.19). Catalysed by 4-aminobutyrate aminotransferase: Sfla_0961; 4-aminobutyrate aminotransferase / (S)-3-amino-2-methylpropionate transaminase / 5-aminovalerate transaminase: Sfla_1661.
(3) Succinate semialdehyde => Succinate. Succinate semialdehyde + NAD+ + H2O <=> Succinate + NADH + H+ (R00713, EC 1.2.1.16). Catalysed by succinate-semialdehyde dehydrogenase / glutarate-semialdehyde dehydrogenase: Sfla_5995, Sfla_2447. Alternatively: Succinate semialdehyde + NADP+ + H2O <=> Succinate + NADPH + H+ (R00714, EC 1.2.1.16, 1.2.1.79). Catalysed by succinate-semialdehyde dehydrogenase / glutarate-semialdehyde dehydrogenase: Sfla_5995, Sfla_2447.

Reaction sequence 2 (genes listed for only part of it)
(1) Acetyl-CoA <=> Acetoacetyl-CoA. 2 Acetyl-CoA <=> CoA + Acetoacetyl-CoA (R00238, EC 2.3.1.9). Catalysed by acetyl-CoA C-acetyltransferase: Sfla_1930, Sfla_3823, Sfla_3617, Sfla_1129, Sfla_0679.
(2) Acetoacetyl-CoA + Acetyl-CoA => (S)-3-Hydroxy-3-methylglutaryl-CoA. Reaction R01978. No gene is listed for this step.
(3) (S)-3-Hydroxy-3-methylglutaryl-CoA => Acetoacetate + Acetyl-CoA. (S)-3-Hydroxy-3-methylglutaryl-CoA <=> Acetyl-CoA + Acetoacetate (R01360, EC 4.1.3.4). Catalysed by hydroxymethylglutaryl-CoA lyase: Sfla_4111.
(4) Acetoacetate <=> (R)-3-Hydroxybutanoate. (R)-3-Hydroxybutanoate + NAD+ <=> Acetoacetate + NADH + H+ (R01361, EC 1.1.1.30). Catalysed by 3-hydroxybutyrate dehydrogenase: Sfla_4502.
(5) From the product of step 3: Acetoacetate => Acetone. Reaction R01366. No gene is listed for this step.

Further reactions
* Acetoacetate <=> Acetoacetyl-CoA. Succinyl-CoA + Acetoacetate <=> Succinate + Acetoacetyl-CoA (R00410, EC 2.8.3.5). Catalysed by 3-oxoacid CoA-transferase subunit B: Sfla_6467.
* Acetoacetate => Acetoacetyl-CoA. ATP + Acetoacetate + CoA <=> AMP + Diphosphate + Acetoacetyl-CoA (R01357, EC 6.2.1.16). Catalysed by acetoacetyl-CoA synthetase: Sfla_5475.
* Propan-2-ol <=> Acetone. Propan-2-ol + NAD+ <=> Acetone + NADH + H+ (R10703, EC 1.1.1.-). Catalysed by alcohol dehydrogenase: Sfla_5573, Sfla_5586.
* Succinate <=> Fumarate. Quinone + Succinate <=> Hydroquinone + Fumarate (R02164, EC 1.3.5.1). Catalysed by succinate dehydrogenase flavoprotein subunit: Sfla_2392, Sfla_0416; succinate dehydrogenase iron-sulfur subunit: Sfla_2393, Sfla_0415; succinate dehydrogenase cytochrome b subunit: Sfla_2390, Sfla_0417; succinate dehydrogenase membrane anchor subunit: Sfla_2391.
* Pyruvate => (S)-2-Acetolactate. (S)-2-Acetolactate + CO2 <=> 2 Pyruvate (R00226, EC 2.2.1.6). Catalysed by acetolactate synthase I/II/III large subunit: Sfla_1826, Sfla_4141, Sfla_0032; acetolactate synthase I/III small subunit: Sfla_1825.
* Pyruvate => Acetyl-CoA. 2 Reduced ferredoxin + Acetyl-CoA + CO2 + 2 H+ <=> 2 Oxidized ferredoxin + Pyruvate + CoA (R01196, EC 1.2.7.11). Catalysed by 2-oxoglutarate/2-oxoacid ferredoxin oxidoreductase subunit alpha: Sfla_2592; 2-oxoglutarate/2-oxoacid ferredoxin oxidoreductase subunit beta: Sfla_2593.
* Crotonoyl-CoA <=> (S)-3-Hydroxybutanoyl-CoA. (S)-3-Hydroxybutanoyl-CoA <=> Crotonoyl-CoA + H2O (R03026, EC 4.2.1.17). Catalysed by enoyl-CoA hydratase: Sfla_1880; 3-hydroxyacyl-CoA dehydrogenase / enoyl-CoA hydratase / 3-hydroxybutyryl-CoA epimerase: Sfla_0678.
* (S)-3-Hydroxybutanoyl-CoA <=> Acetoacetyl-CoA. (S)-3-Hydroxybutanoyl-CoA + NAD+ <=> Acetoacetyl-CoA + NADH + H+ (R01975, EC 1.1.1.35). Catalysed by 3-hydroxyacyl-CoA dehydrogenase / enoyl-CoA hydratase / 3-hydroxybutyryl-CoA epimerase: Sfla_0678.
* (S)-3-Hydroxybutanoyl-CoA <=> Acetoacetyl-CoA. (S)-3-Hydroxybutanoyl-CoA + NADP+ <=> Acetoacetyl-CoA + NADPH + H+ (R01976, EC 1.1.1.157). Catalysed by 3-hydroxybutyryl-CoA dehydrogenase: Sfla_1133, Sfla_0901, Sfla_1944, Sfla_5247.
* (S)-3-Hydroxybutanoyl-CoA <=> (R)-3-Hydroxybutanoyl-CoA (R03276, EC 5.1.2.3). Catalysed by 3-hydroxyacyl-CoA dehydrogenase / enoyl-CoA hydratase / 3-hydroxybutyryl-CoA epimerase: Sfla_0678.
* Crotonoyl-CoA => Butanoyl-CoA. Butanoyl-CoA + NADP+ <=> Crotonoyl-CoA + NADPH + H+ (R09738, EC 1.3.1.86). Catalysed by crotonyl-CoA reductase: Sfla_0905.
* 2-Hydroxyglutarate <=> 2-Hydroxyglutaryl-CoA. Acetyl-CoA + 2-Hydroxyglutarate <=> Acetate + 2-Hydroxyglutaryl-CoA (R04000, EC 2.8.3.12). Catalysed by glutaconate CoA-transferase, subunit A: Sfla_1131; glutaconate CoA-transferase, subunit B: Sfla_1132.

Name of this pathway: Butanoate metabolism - Streptomyces pratensis
KEGG pathway sfa00650
Class: Metabolism > Carbohydrate metabolism

Modules complete in this genome
* GABA (gamma-Aminobutyrate) shunt (M00027)
